Na+-translocating NADH dehydrogenase in Castellaniella defragrans 65Phen

Genome GCF_000612685.1 (Betaproteobacteria); 1 of 7 orthologous groups present.

- NqrF, Na+-transporting NADH:ubiquinone oxidoreductase, subunit NqrF (COG2871; EC 7.2.1.1): BN940_RS04180 (WP_043680476.1, 351 aa)
Not found in this genome: NqrA (COG1726), NqrB (COG1805), NqrC (COG2869), NqrD (COG1347), NqrE (COG2209), NqrM (COG2991)
